A KEGG organism pathway
Organism: Staphylococcus sp. AntiMn-1 (Prokaryotes > Bacteria > Bacilli > Staphylococcus)
Projected from a reference pathway through KEGG orthologs, so not all of it need apply to this organism.
Only part of this genome's gene assignments is listed here.

## Reactions
* 2,5-Dihydroxybenzoate => Maleylpyruvate. 2,5-Dihydroxybenzoate + Oxygen <=> Maleylpyruvate (R02656, EC 1.13.11.4). Catalysed by gentisate 1,2-dioxygenase: AOB58_2094.
* 3-Fumarylpyruvate => Pyruvate + Fumarate. 3-Fumarylpyruvate + H2O <=> Fumarate + Pyruvate (R01085, EC 3.7.1.5). Catalysed by acylpyruvate hydrolase: AOB58_2092.
* Succinate semialdehyde => Succinate. Succinate semialdehyde + NAD+ + H2O <=> Succinate + NADH + H+ (R00713, EC 1.2.1.16). Catalysed by succinate-semialdehyde dehydrogenase / glutarate-semialdehyde dehydrogenase: AOB58_2030.
* Succinate semialdehyde => Succinate. Succinate semialdehyde + NADP+ + H2O <=> Succinate + NADPH + H+ (R00714, EC 1.2.1.16, 1.2.1.79). Catalysed by succinate-semialdehyde dehydrogenase / glutarate-semialdehyde dehydrogenase: AOB58_2030.
* 3,4-Dihydroxyphenylethyleneglycol <=> 3,4-Dihydroxymandelaldehyde. 3,4-Dihydroxyphenylethyleneglycol + NAD+ <=> 3,4-Dihydroxymandelaldehyde + NADH + H+ (R04880, EC 1.1.1.1). Catalysed by S-(hydroxymethyl)glutathione dehydrogenase / alcohol dehydrogenase: AOB58_1412.

The pathway described above: Tyrosine metabolism - Staphylococcus sp. AntiMn-1
KEGG pathway stap00350
Class: Metabolism > Amino acid metabolism
